EMBL GEMs Nautilia profundicola AmH: Transport
Organism: Nautilia profundicola AmH
32 reactions and 26 genes.
The model file names no subsystems; reactions are grouped by the subsystem or pathway that their identifiers have in BiGG, VMH, KEGG or MetaCyc, so a group may be only a fragment of its pathway.

1. 2 Phosphoglycolate transport inout via proton symport
   H+ [extracellular space] + 2-Phosphoglycolate [extracellular space] <=> 2-Phosphoglycolate [cytosol] + H+ [cytosol]

2. Adenosine transport in via proton symport
   Adenosine [extracellular space] + H+ [extracellular space] => Adenosine [cytosol] + H+ [cytosol]

3. L-alanine transport via ABC system
   ATP [cytosol] + H2O [cytosol] + L-Alanine [extracellular space] => ADP [cytosol] + L-Alanine [cytosol] + H+ [cytosol] + Phosphate [cytosol]
   Genes: WP_012663483.1 and WP_012663529.1 and WP_015901829.1 and WP_015902266.1 and WP_015902335.1

4. Calcium transport inout via proton antiporter
   Calcium [cytosol] + H+ [extracellular space] <=> H+ [cytosol] + Calcium [extracellular space]
   Genes: WP_015902247.1

5. Cadminum transport out via antiport
   Cadmium [cytosol] + H+ [extracellular space] + Potassium [extracellular space] => H+ [cytosol] + Potassium [cytosol] + Cadmium [extracellular space]

6. Citrate transport in via Ni complex
   Citrate [extracellular space] + H+ [extracellular space] + Nickel [extracellular space] => Citrate [cytosol] + H+ [cytosol] + Nickel [cytosol]

7. Cobalt (Co+2) transport via diffusion (extracellular to cytoplasm)
   Co2+ [cytosol] <=> Co2+ [extracellular space]
   Genes: WP_015902616.1

8. Copper export via ATPase, EC 3.6.3.4
   ATP [cytosol] + Cu2+ [cytosol] + H2O [cytosol] => ADP [cytosol] + H+ [cytosol] + Phosphate [cytosol] + Cu2+ [extracellular space]
   Genes: WP_015902163.1

9. Cys Gly transport in via symport
   Cys-Gly [extracellular space] + H+ [extracellular space] => Cys-Gly [cytosol] + H+ [cytosol]

10. Dodecanoate transport via proton symport
   Dodecanoate (n-C12:0) [periplasm] + H+ [periplasm] => Dodecanoate (n-C12:0) [cytosol] + H+ [cytosol]

11. DTMP transport inout via proton symport
   DTMP [extracellular space] + H+ [extracellular space] <=> DTMP [cytosol] + H+ [cytosol]

12. Iron (II) transport via ABC system
   ATP [cytosol] + H2O [cytosol] + Fe2+ [extracellular space] => ADP [cytosol] + Fe2+ [cytosol] + H+ [cytosol] + Phosphate [cytosol]
   Genes: WP_015901744.1 or WP_015902197.1

13. Iron (III) transport via ABC system, EC 3.6.3.30
   ATP [cytosol] + H2O [cytosol] + Fe3+ [extracellular space] => ADP [cytosol] + Fe3+ [cytosol] + H+ [cytosol] + Phosphate [cytosol]
   Genes: WP_012663873.1 and WP_015901994.1 and WP_015902478.1

14. L-glutamine transport via ABC system, EC 3.6.3.21
   ATP [cytosol] + H2O [cytosol] + L-Glutamine [extracellular space] => ADP [cytosol] + L-Glutamine [cytosol] + H+ [cytosol] + Phosphate [cytosol]
   Genes: WP_015902095.1 and WP_015902119.1 and WP_041361518.1

15. Hexadecanoate transport via proton symport
   H+ [periplasm] + Hexadecanoate (n-C16:0) [periplasm] => H+ [cytosol] + Hexadecanoate (n-C16:0) [cytosol]
   Genes: WP_015902707.1

16. Ydroxyphenylacetate transport in via proton symporter
   H+ [extracellular space] + 4-Hydroxyphenylacetate [extracellular space] <=> H+ [cytosol] + 4-Hydroxyphenylacetate [cytosol]

17. L-isoleucine transport via ABC system
   ATP [cytosol] + H2O [cytosol] + L-Isoleucine [extracellular space] => ADP [cytosol] + H+ [cytosol] + L-Isoleucine [cytosol] + Phosphate [cytosol]
   Genes: WP_012663483.1 and WP_012663529.1 and WP_015901829.1 and WP_015902266.1 and WP_015902335.1

18. L-leucine transport via ABC system
   ATP [cytosol] + H2O [cytosol] + L-Leucine [extracellular space] => ADP [cytosol] + H+ [cytosol] + L-Leucine [cytosol] + Phosphate [cytosol]
   Genes: WP_012663483.1 and WP_012663529.1 and WP_015901829.1 and WP_015902266.1 and WP_015902335.1

19. MAN1P transport inout via proton symport
   H+ [extracellular space] + D-Mannose 1-phosphate [extracellular space] <=> H+ [cytosol] + D-Mannose 1-phosphate [cytosol]

20. Magnesium transport in/out via permease (no H+)
   Magnesium [extracellular space] => Magnesium [cytosol]
   Genes: WP_012663582.1 or WP_015902616.1

21. Manganese transport via ABC system, EC 3.6.3.35
   ATP [cytosol] + H2O [cytosol] + Mn2+ [extracellular space] => ADP [cytosol] + H+ [cytosol] + Mn2+ [cytosol] + Phosphate [cytosol]
   Genes: WP_012663889.1 and WP_015902311.1 and WP_015902578.1

22. Octadecanoate transport via proton symport
   H+ [periplasm] + Octadecanoate (n-C18:0) [periplasm] => H+ [cytosol] + Octadecanoate (n-C18:0) [cytosol]

23. Octadecenoate transport via proton symport
   H+ [periplasm] + Octadecenoate (n-C18:1) [periplasm] => H+ [cytosol] + Octadecenoate (n-C18:1) [cytosol]

24. PACt2r
   H+ [extracellular space] + Phenylacetic acid [extracellular space] <=> H+ [cytosol] + Phenylacetic acid [cytosol]

25. L phenylalanine reversible transport via proton symport
   H+ [extracellular space] + L-Phenylalanine [extracellular space] <=> H+ [cytosol] + L-Phenylalanine [cytosol]

26. Phosphate transport via ABC system, EC 3.6.3.27
   ATP [cytosol] + H2O [cytosol] + Phosphate [extracellular space] => ADP [cytosol] + H+ [cytosol] + 2 Phosphate [cytosol]
   Genes: WP_012663655.1 or (WP_012663470.1 and WP_012663655.1 and WP_015902144.1 and WP_015902497.1)

27. D O Phosphoserine transport inout via proton symport
   H+ [extracellular space] + D-O-Phosphoserine [extracellular space] <=> H+ [cytosol] + D-O-Phosphoserine [cytosol]

28. Sulfate transport in via proton symport
   H+ [extracellular space] + Sulfate [extracellular space] => H+ [cytosol] + Sulfate [cytosol]
   Genes: WP_012663697.1

29. Sulfur diffusion
   Sulfur [extracellular space] <=> Sulfur [cytosol]
   Genes: none (spontaneous)

30. Tetradecanoate transport via proton symport
   H+ [periplasm] + Tetradecanoate (n-C14:0) [periplasm] => H+ [cytosol] + Tetradecanoate (n-C14:0) [cytosol]

31. L-valine transport via ABC system
   ATP [cytosol] + H2O [cytosol] + L-Valine [extracellular space] => ADP [cytosol] + H+ [cytosol] + Phosphate [cytosol] + L-Valine [cytosol]
   Genes: WP_012663483.1 and WP_012663529.1 and WP_015901829.1 and WP_015902266.1 and WP_015902335.1

32. Zinc transport via ABC system, EC 3.6.3.5
   ATP [cytosol] + H2O [cytosol] + Zinc [extracellular space] => ADP [cytosol] + H+ [cytosol] + Phosphate [cytosol] + Zinc [cytosol]
   Genes: WP_012663889.1 and WP_015902311.1 and WP_015902578.1